# Vesicle trafficking > post-Golgi trafficking > vesicle tethering > Golgin-mediated tethering > golgin (GRIP)

Organism: Calamus simplicifolius
Source: MapMan bin assignment (PLAZA 5.0)

Genes assigned to this bin (1):
- CALSI_Maker00002049

Identifier: 22.3.4.10.1
Parent bin: Vesicle trafficking > post-Golgi trafficking > vesicle tethering > Golgin-mediated tethering
